Organism: Zea mays
Source: MapMan bin assignment (PLAZA 5.0)

Genes assigned to this bin (1):
- LOC100193949 (uncharacterized LOC100193949)

MapMan bin: DNA damage response > nucleotide excision repair (NER) > multi-functional TFIIh complex > core module > subunit TFB1
Identifier: 14.6.3.2.4
Parent bin: DNA damage response > nucleotide excision repair (NER) > multi-functional TFIIh complex > core module
